# Lipid metabolism > fatty acid biosynthesis > plastidial fatty acid synthase (ptFAS) system > termination of fatty acid chains > oleoyl-ACP thioesterase (FATA)

Organism: Spirodela polyrhiza
Source: MapMan bin assignment (PLAZA 5.0)

Genes assigned to this bin (2):
- Spipo4G0050900
- Spipo7G0045800

Identifier: 5.1.4.7.1
Parent bin: Lipid metabolism > fatty acid biosynthesis > plastidial fatty acid synthase (ptFAS) system > termination of fatty acid chains
